A KEGG organism pathway
Organism: Erythrobacter neustonensis (Prokaryotes > Bacteria > Alphaproteobacteria > Erythrobacter)
The steps and any description are KEGG's general ones. This genome's genes are matched to them by orthology.

Reactions
  L-Tyrosine <=> 3-(4-Hydroxyphenyl)pyruvate. L-Tyrosine + 2-Oxoglutarate <=> 3-(4-Hydroxyphenyl)pyruvate + L-Glutamate (R00734, EC 2.6.1.57, 2.6.1.9). Catalysed by histidinol-phosphate aminotransferase: A9D12_06260; aromatic-amino-acid transaminase: A9D12_02320.
  Prephenate => 3-(4-Hydroxyphenyl)pyruvate. Prephenate + NAD+ <=> 3-(4-Hydroxyphenyl)pyruvate + CO2 + NADH + H+ (R01728, EC 1.3.1.12). Catalysed by cyclohexadieny/prephenate dehydrogenase: A9D12_06255.

This pathway is Novobiocin biosynthesis - Erythrobacter neustonensis.
KEGG pathway pns00401
Class: Metabolism > Biosynthesis of other secondary metabolites
